Pathway: Fatty acid degradation - Nonlabens dokdonensis
KEGG pathway ndo00071
Organism: Nonlabens dokdonensis (Prokaryotes > Bacteria > Bacteroidota > Nonlabens)
The steps and any description are KEGG's general ones. This genome's genes are matched to them by orthology.
Class: Metabolism > Lipid metabolism

## beta-Oxidation (module M00087, partly present)
(1) Palmitoyl-CoA => trans-Hexadec-2-enoyl-CoA. Palmitoyl-CoA + FAD <=> trans-Hexadec-2-enoyl-CoA + FADH2 (R01279, EC 1.3.3.6). Catalysed by acyl-CoA oxidase: DDD_0071.
(2) trans-Hexadec-2-enoyl-CoA <=> (S)-3-Hydroxyhexadecanoyl-CoA. Reaction R04738. No gene is listed for this step.
(3) (S)-3-Hydroxyhexadecanoyl-CoA <=> 3-Oxopalmitoyl-CoA. (S)-3-Hydroxyhexadecanoyl-CoA + NAD+ <=> 3-Oxopalmitoyl-CoA + NADH + H+ (R04737, EC 1.1.1.35). Catalysed by 3-hydroxyacyl-CoA dehydrogenase: DDD_2658.
(4) 3-Oxopalmitoyl-CoA <=> Tetradecanoyl-CoA + Acetyl-CoA. Tetradecanoyl-CoA + Acetyl-CoA <=> CoA + 3-Oxopalmitoyl-CoA (R03991, EC 2.3.1.16). Catalysed by acetyl-CoA acyltransferase: fadA (DDD_2657).
(5) Tetradecanoyl-CoA => trans-Tetradec-2-enoyl-CoA. Tetradecanoyl-CoA + FAD <=> trans-Tetradec-2-enoyl-CoA + FADH2 (R03990, EC 1.3.3.6). Catalysed by acyl-CoA oxidase: DDD_0071.
(6) trans-Tetradec-2-enoyl-CoA <=> (S)-3-Hydroxytetradecanoyl-CoA. Reaction R04740. No gene is listed for this step.
(7) (S)-3-Hydroxytetradecanoyl-CoA <=> 3-Oxotetradecanoyl-CoA. (S)-3-Hydroxytetradecanoyl-CoA + NAD+ <=> 3-Oxotetradecanoyl-CoA + NADH (R04739, EC 1.1.1.35). Catalysed by 3-hydroxyacyl-CoA dehydrogenase: DDD_2658.
(8) 3-Oxotetradecanoyl-CoA <=> Lauroyl-CoA + Acetyl-CoA. Lauroyl-CoA + Acetyl-CoA <=> CoA + 3-Oxotetradecanoyl-CoA (R03858, EC 2.3.1.16). Catalysed by acetyl-CoA acyltransferase: fadA.
(9) Lauroyl-CoA => 2-trans-Dodecenoyl-CoA. Lauroyl-CoA + FAD <=> 2-trans-Dodecenoyl-CoA + FADH2 (R03857, EC 1.3.3.6). Catalysed by acyl-CoA oxidase: DDD_0071.
(10) 2-trans-Dodecenoyl-CoA <=> (S)-3-Hydroxydodecanoyl-CoA. Reaction R04170. No gene is listed for this step.
(11) (S)-3-Hydroxydodecanoyl-CoA <=> 3-Oxododecanoyl-CoA. (S)-3-Hydroxydodecanoyl-CoA + NAD+ <=> 3-Oxododecanoyl-CoA + NADH + H+ (R04741, EC 1.1.1.35). Catalysed by 3-hydroxyacyl-CoA dehydrogenase: DDD_2658.
(12) 3-Oxododecanoyl-CoA <=> Decanoyl-CoA + Acetyl-CoA. Decanoyl-CoA + Acetyl-CoA <=> CoA + 3-Oxododecanoyl-CoA (R04742, EC 2.3.1.16). Catalysed by acetyl-CoA acyltransferase: fadA.
(13) Decanoyl-CoA => trans-Dec-2-enoyl-CoA. Decanoyl-CoA + FAD <=> trans-Dec-2-enoyl-CoA + FADH2 (R04754, EC 1.3.3.6). Catalysed by acyl-CoA oxidase: DDD_0071.
(14) trans-Dec-2-enoyl-CoA <=> (S)-Hydroxydecanoyl-CoA. Reaction R04744. No gene is listed for this step.
(15) (S)-Hydroxydecanoyl-CoA <=> 3-Oxodecanoyl-CoA. (S)-Hydroxydecanoyl-CoA + NAD+ <=> 3-Oxodecanoyl-CoA + NADH + H+ (R04743, EC 1.1.1.35). Catalysed by 3-hydroxyacyl-CoA dehydrogenase: DDD_2658.
(16) 3-Oxodecanoyl-CoA <=> Octanoyl-CoA + Acetyl-CoA. Octanoyl-CoA + Acetyl-CoA <=> CoA + 3-Oxodecanoyl-CoA (R03778, EC 2.3.1.16). Catalysed by acetyl-CoA acyltransferase: fadA.
(17) Octanoyl-CoA => trans-Oct-2-enoyl-CoA. Octanoyl-CoA + FAD <=> trans-Oct-2-enoyl-CoA + FADH2 (R03777, EC 1.3.3.6). Catalysed by acyl-CoA oxidase: DDD_0071.
(18) trans-Oct-2-enoyl-CoA <=> (S)-3-Hydroxyoctanoyl-CoA. Reaction R04746. No gene is listed for this step.
(19) (S)-3-Hydroxyoctanoyl-CoA <=> 3-Oxooctanoyl-CoA. (S)-3-Hydroxyoctanoyl-CoA + NAD+ <=> 3-Oxooctanoyl-CoA + NADH + H+ (R04745, EC 1.1.1.35). Catalysed by 3-hydroxyacyl-CoA dehydrogenase: DDD_2658.
(20) 3-Oxooctanoyl-CoA <=> Hexanoyl-CoA + Acetyl-CoA. Hexanoyl-CoA + Acetyl-CoA <=> CoA + 3-Oxooctanoyl-CoA (R04747, EC 2.3.1.16). Catalysed by acetyl-CoA acyltransferase: fadA.
(21) Hexanoyl-CoA => trans-Hex-2-enoyl-CoA. Hexanoyl-CoA + FAD <=> trans-Hex-2-enoyl-CoA + FADH2 (R04751, EC 1.3.3.6). Catalysed by acyl-CoA oxidase: DDD_0071.
(22) trans-Hex-2-enoyl-CoA <=> (S)-Hydroxyhexanoyl-CoA. Reaction R04749. No gene is listed for this step.
(23) (S)-Hydroxyhexanoyl-CoA <=> 3-Oxohexanoyl-CoA. (S)-Hydroxyhexanoyl-CoA + NAD+ <=> 3-Oxohexanoyl-CoA + NADH + H+ (R04748, EC 1.1.1.35). Catalysed by 3-hydroxyacyl-CoA dehydrogenase: DDD_2658.
(24) 3-Oxohexanoyl-CoA <=> Butanoyl-CoA + Acetyl-CoA. Acetyl-CoA + Butanoyl-CoA <=> CoA + 3-Oxohexanoyl-CoA (R01177, EC 2.3.1.16, 2.3.1.9). Catalysed by acetyl-CoA C-acetyltransferase: atoB (DDD_2603); acetyl-CoA acyltransferase: fadA.
(25) Butanoyl-CoA => Crotonoyl-CoA. Butanoyl-CoA + FAD <=> FADH2 + Crotonoyl-CoA (R01175, EC 1.3.3.6). Catalysed by acyl-CoA oxidase: DDD_0071.
(26) Crotonoyl-CoA <=> (S)-3-Hydroxybutanoyl-CoA. Reaction R03026. No gene is listed for this step.
(27) (S)-3-Hydroxybutanoyl-CoA <=> Acetoacetyl-CoA. (S)-3-Hydroxybutanoyl-CoA + NAD+ <=> Acetoacetyl-CoA + NADH + H+ (R01975, EC 1.1.1.35). Catalysed by 3-hydroxyacyl-CoA dehydrogenase: DDD_2658.
(28) Acetoacetyl-CoA <=> Acetyl-CoA. 2 Acetyl-CoA <=> CoA + Acetoacetyl-CoA (R00238, EC 2.3.1.16, 2.3.1.9). Catalysed by acetyl-CoA C-acetyltransferase: atoB; acetyl-CoA acyltransferase: fadA.

## Further reactions
  Hexadecanoic acid <=> Palmitoyl-CoA. ATP + Hexadecanoic acid + CoA <=> AMP + Palmitoyl-CoA + Diphosphate (R01280, EC 6.2.1.3). Catalysed by long-chain-fatty-acid---CoA ligase: fadD (DDD_3025).
  Glutaryl-CoA => Crotonoyl-CoA. Glutaryl-CoA + FAD <=> FADH2 + Crotonoyl-CoA + CO2 (R02487, EC 1.3.8.6). Catalysed by glutaryl-CoA dehydrogenase: DDD_0893.
  Primary alcohol <=> Aldehyde. Primary alcohol + NAD+ <=> Aldehyde + NADH + H+ (R00623, EC 1.1.1.1). Catalysed by alcohol dehydrogenase, propanol-preferring: DDD_3297.
  Aldehyde <=> Fatty acid. Aldehyde + NAD+ + H2O <=> Fatty acid + NADH + H+ (R00631, EC 1.2.1.3). Catalysed by aldehyde dehydrogenase (NAD+): DDD_2916.
  Fatty acid => omega-Hydroxy fatty acid. Fatty acid + Oxygen + 2 Reduced rubredoxin + 2 H+ <=> omega-Hydroxy fatty acid + 2 Oxidized rubredoxin + H2O (R01347, EC 1.14.15.3). Catalysed by alkane 1-monooxygenase: DDD_1421.
  Reduced rubredoxin + Alkane => Primary alcohol + Oxidized rubredoxin. Alkane + 2 Reduced rubredoxin + Oxygen + 2 H+ <=> 2 Oxidized rubredoxin + Primary alcohol + H2O (R02281, EC 1.14.15.3). Catalysed by alkane 1-monooxygenase: DDD_1421.

## Modules complete in this genome
  beta-Oxidation, acyl-CoA synthesis (M00086)
